Aminoacyl-tRNA biosynthesis - Dickeya ananatis
KEGG pathway dad00970
Organism: Dickeya ananatis (Prokaryotes > Bacteria > Enterobacteria > Dickeya)
Derived from the reference map by orthology, which does not show that the pathway is active here.
Only part of this genome's gene assignments is listed here.
Class: Genetic Information Processing > Translation

[Reactions]
- L-Tyrosine => L-Tyrosyl-tRNA(Tyr). ATP + L-Tyrosine + tRNA(Tyr) <=> AMP + Diphosphate + L-Tyrosyl-tRNA(Tyr) (R02918, EC 6.1.1.1). Catalysed by tyrosyl-tRNA synthetase: tyrS (V6C41_20535).
- L-Alanine => L-Alanyl-tRNA. ATP + L-Alanine + tRNA(Ala) <=> AMP + Diphosphate + L-Alanyl-tRNA (R03038, EC 6.1.1.7). Catalysed by alanyl-tRNA synthetase: alaS (V6C41_02625).
- L-Arginine => L-Arginyl-tRNA(Arg). ATP + L-Arginine + tRNA(Arg) <=> AMP + Diphosphate + L-Arginyl-tRNA(Arg) (R03646, EC 6.1.1.19). Catalysed by arginyl-tRNA synthetase: argS (V6C41_17865).
- L-Asparagine => L-Asparaginyl-tRNA(Asn). ATP + L-Asparagine + tRNA(Asn) <=> AMP + Diphosphate + L-Asparaginyl-tRNA(Asn) (R03648, EC 6.1.1.22). Catalysed by asparaginyl-tRNA synthetase: asnS (V6C41_20795).
- L-Cysteine => L-Cysteinyl-tRNA(Cys). ATP + L-Cysteine + tRNA(Cys) <=> AMP + Diphosphate + L-Cysteinyl-tRNA(Cys) (R03650, EC 6.1.1.16). Catalysed by cysteinyl-tRNA synthetase: cysS (V6C41_01415).
- L-Glutamine => Glutaminyl-tRNA. ATP + L-Glutamine + tRNA(Gln) <=> AMP + Diphosphate + Glutaminyl-tRNA (R03652, EC 6.1.1.18). Catalysed by glutaminyl-tRNA synthetase: glnS (V6C41_14080).
- Glycine => Glycyl-tRNA(Gly). ATP + Glycine + tRNA(Gly) <=> AMP + Diphosphate + Glycyl-tRNA(Gly) (R03654, EC 6.1.1.14). Catalysed by glycyl-tRNA synthetase alpha chain: glyQ (V6C41_08675); glycyl-tRNA synthetase beta chain: glyS (V6C41_08670).
- L-Histidine => L-Histidyl-tRNA(His). ATP + L-Histidine + tRNA(His) <=> AMP + Diphosphate + L-Histidyl-tRNA(His) (R03655, EC 6.1.1.21). Catalysed by histidyl-tRNA synthetase: hisS (V6C41_01910).
- L-Isoleucine => L-Isoleucyl-tRNA(Ile). ATP + L-Isoleucine + tRNA(Ile) <=> AMP + Diphosphate + L-Isoleucyl-tRNA(Ile) (R03656, EC 6.1.1.5). Catalysed by isoleucyl-tRNA synthetase: ileS (V6C41_04920).
- L-Leucine => L-Leucyl-tRNA. ATP + L-Leucine + tRNA(Leu) <=> AMP + Diphosphate + L-Leucyl-tRNA (R03657, EC 6.1.1.4). Catalysed by leucyl-tRNA synthetase: leuS (V6C41_13960).
- L-Lysine => L-Lysyl-tRNA. ATP + L-Lysine + tRNA(Lys) <=> AMP + Diphosphate + L-Lysyl-tRNA (R03658, EC 6.1.1.6). Catalysed by lysyl-tRNA synthetase, class II: lysS (V6C41_11520).
- L-Methionine => L-Methionyl-tRNA. ATP + L-Methionine + tRNA(Met) <=> AMP + Diphosphate + L-Methionyl-tRNA (R03659, EC 6.1.1.10). Catalysed by methionyl-tRNA synthetase: metG (V6C41_14425).
- L-Methionyl-tRNA + 10-Formyltetrahydrofolate <=> Tetrahydrofolate + N-Formylmethionyl-tRNA (R03940, EC 2.1.2.9). Catalysed by methionyl-tRNA formyltransferase: fmt (V6C41_05695).
- L-Phenylalanine => L-Phenylalanyl-tRNA(Phe). ATP + L-Phenylalanine + tRNA(Phe) <=> AMP + Diphosphate + L-Phenylalanyl-tRNA(Phe) (R03660, EC 6.1.1.20). Catalysed by phenylalanyl-tRNA synthetase alpha chain: V6C41_03550, pheS (V6C41_19245).
- L-Proline => L-Prolyl-tRNA(Pro). ATP + L-Proline + tRNA(Pro) <=> AMP + Diphosphate + L-Prolyl-tRNA(Pro) (R03661, EC 6.1.1.15). Catalysed by prolyl-tRNA synthetase: proS (V6C41_03280).
- L-Serine => L-Seryl-tRNA(Ser). ATP + L-Serine + tRNA(Ser) <=> AMP + Diphosphate + L-Seryl-tRNA(Ser) (R03662, EC 6.1.1.11). Catalysed by seryl-tRNA synthetase: serS (V6C41_17460).
- L-Threonine => L-Threonyl-tRNA(Thr). ATP + L-Threonine + tRNA(Thr) <=> AMP + Diphosphate + L-Threonyl-tRNA(Thr) (R03663, EC 6.1.1.3). Catalysed by threonyl-tRNA synthetase: thrS (V6C41_19270).
- L-Aspartate => L-Aspartyl-tRNA(Asp). tRNA(Asp) + L-Aspartate + ATP <=> L-Aspartyl-tRNA(Asp) + Diphosphate + AMP (R05577, EC 6.1.1.12). Catalysed by aspartyl-tRNA synthetase: aspS (V6C41_17905).
- L-Glutamate => L-Glutamyl-tRNA(Glu). tRNA(Glu) + L-Glutamate + ATP <=> L-Glutamyl-tRNA(Glu) + Diphosphate + AMP (R05578, EC 6.1.1.17). Catalysed by glutamyl-tRNA synthetase: gltX (V6C41_02235).
- L-Serine => L-Seryl-tRNA(Sec). ATP + L-Serine + tRNA(Sec) <=> AMP + Diphosphate + L-Seryl-tRNA(Sec) (R08218, EC 6.1.1.11). Catalysed by seryl-tRNA synthetase: serS.

[Other genes on the map]
- V6C41_16500: tRNA-Asn [K14220]
- V6C41_18150: tRNA-Tyr [K14236]
